# D-Amino acid metabolism - Cycloclasticus sp. P1
KEGG pathway cyq00470
Organism: Cycloclasticus sp. P1 (Prokaryotes > Bacteria > other Gammaproteobacteria > Cycloclasticus)
Genes are placed on KEGG's reference pathway by orthology. The organism may not use every step.
Class: Metabolism > Metabolism of other amino acids

## Reactions
  D-Ornithine <=> 5-Amino-2-oxopentanoic acid. D-Ornithine + 2-Oxo acid <=> 5-Amino-2-oxopentanoic acid + D-Amino acid (R02459, EC 2.6.1.21). Catalysed by D-alanine transaminase: Q91_1752.
  D-Arginine <=> 5-Guanidino-2-oxopentanoate. D-Arginine + 2-Oxo acid <=> 5-Guanidino-2-oxopentanoate + D-Amino acid (R02924, EC 2.6.1.21). Catalysed by D-alanine transaminase: Q91_1752.
  L-Alanine <=> D-Alanine (R00401, EC 5.1.1.1). Catalysed by alanine racemase: Q91_0709.
  D-Alanine <=> Pyruvate. D-Alanine + 2-Oxoglutarate <=> Pyruvate + D-Glutamate (R01148, EC 2.6.1.21). Catalysed by D-alanine transaminase: Q91_1752.
  D-Alanine => D-Alanyl-D-alanine. ATP + 2 D-Alanine <=> ADP + Orthophosphate + D-Alanyl-D-alanine (R01150, EC 6.3.2.4). Catalysed by D-alanine-D-alanine ligase: ddl (Q91_0368).
  D-Alanine <=> Pyruvate. D-Amino acid + Pyruvate <=> 2-Oxo acid + D-Alanine (R01344, EC 2.6.1.21). Catalysed by D-alanine transaminase: Q91_1752.
  D-Glutamate => UDP-N-acetylmuramoyl-L-alanyl-D-glutamate. ATP + UDP-N-acetylmuramoyl-L-alanine + D-Glutamate <=> ADP + Orthophosphate + UDP-N-acetylmuramoyl-L-alanyl-D-glutamate (R02783, EC 6.3.2.9). Catalysed by UDP-N-acetylmuramoylalanine--D-glutamate ligase: murD (Q91_0363).
  D-Phenylalanine <=> Phenylpyruvate. D-Phenylalanine + 2-Oxoglutarate <=> Phenylpyruvate + D-Glutamate (R01582, EC 2.6.1.21). Catalysed by D-alanine transaminase: Q91_1752.
  LL-2,6-Diaminoheptanedioate <=> meso-2,6-Diaminoheptanedioate (R02735, EC 5.1.1.7). Catalysed by diaminopimelate epimerase: dapF (Q91_2070).
  meso-2,6-Diaminoheptanedioate => L-Lysine. meso-2,6-Diaminoheptanedioate <=> L-Lysine + CO2 (R00451, EC 4.1.1.20). Catalysed by diaminopimelate decarboxylase: Q91_2071.
  D-Lysine => 6-Amino-2-oxohexanoate. D-Lysine + 2-Oxo acid <=> 6-Amino-2-oxohexanoate + D-Amino acid (R02851, EC 2.6.1.21). Catalysed by D-alanine transaminase: Q91_1752.
